A KEGG organism pathway
Organism: Bacillus pseudomycoides 219298 (Prokaryotes > Bacteria > Bacilli > Bacillus)
Projected from a reference pathway through KEGG orthologs, so not all of it need apply to this organism.

Reactions
  UDP-N-acetyl-alpha-D-glucosamine => UDP-N-acetyl-3-(1-carboxyvinyl)-D-glucosamine. Phosphoenolpyruvate + UDP-N-acetyl-alpha-D-glucosamine <=> UDP-N-acetyl-3-(1-carboxyvinyl)-D-glucosamine + Orthophosphate (R00660, EC 2.5.1.7). Catalysed by UDP-N-acetylglucosamine 1-carboxyvinyltransferase: murA (DJ92_2383), murA (DJ92_2428).
  UDP-N-acetyl-3-(1-carboxyvinyl)-D-glucosamine => UDP-N-acetylmuramate. UDP-N-acetylmuramate + NAD+ <=> UDP-N-acetyl-3-(1-carboxyvinyl)-D-glucosamine + NADH + H+ (R03191, EC 1.3.1.98). Catalysed by UDP-N-acetylmuramate dehydrogenase: murB (DJ92_1000), murB (DJ92_2152).
  UDP-N-acetylmuramate => UDP-N-acetylmuramoyl-L-alanine. ATP + UDP-N-acetylmuramate + L-Alanine <=> ADP + Orthophosphate + UDP-N-acetylmuramoyl-L-alanine (R03193, EC 6.3.2.8). Catalysed by UDP-N-acetylmuramate--alanine ligase: murC (DJ92_1775).
  UDP-N-acetylmuramoyl-L-alanine => UDP-N-acetylmuramoyl-L-alanyl-D-glutamate. ATP + UDP-N-acetylmuramoyl-L-alanine + D-Glutamate <=> ADP + Orthophosphate + UDP-N-acetylmuramoyl-L-alanyl-D-glutamate (R02783, EC 6.3.2.9). Catalysed by UDP-N-acetylmuramoylalanine--D-glutamate ligase: murD (DJ92_1003).
  UDP-N-acetylmuramoyl-L-alanyl-gamma-D-glutamyl-L-lysine + D-Alanyl-D-alanine => UDPMurNAc(oyl-L-Ala-D-gamma-Glu-L-Lys-D-Ala-D-Ala). ATP + UDP-N-acetylmuramoyl-L-alanyl-gamma-D-glutamyl-L-lysine + D-Alanyl-D-alanine <=> ADP + Orthophosphate + UDPMurNAc(oyl-L-Ala-D-gamma-Glu-L-Lys-D-Ala-D-Ala) (R04573, EC 6.3.2.10). Catalysed by UDP-N-acetylmuramoyl-tripeptide--D-alanyl-D-alanine ligase: murF (DJ92_2840).
  UDPMurNAc(oyl-L-Ala-D-gamma-Glu-L-Lys-D-Ala-D-Ala) + di-trans,poly-cis-Undecaprenyl phosphate => MurAc(oyl-L-Ala-D-gamma-Glu-L-Lys-D-Ala-D-Ala)-diphospho-undecaprenol. UDPMurNAc(oyl-L-Ala-D-gamma-Glu-L-Lys-D-Ala-D-Ala) + di-trans,poly-cis-Undecaprenyl phosphate <=> UMP + MurAc(oyl-L-Ala-D-gamma-Glu-L-Lys-D-Ala-D-Ala)-diphospho-undecaprenol (R05629, EC 2.7.8.13). Catalysed by phospho-N-acetylmuramoyl-pentapeptide-transferase: mraY (DJ92_1004).
  MurAc(oyl-L-Ala-D-gamma-Glu-L-Lys-D-Ala-D-Ala)-diphospho-undecaprenol => Undecaprenyl-diphospho-N-acetylmuramoyl-(N-acetylglucosamine)-L-alanyl-gamma-D-glutamyl-L-lysyl-D-alanyl-D-alanine. MurAc(oyl-L-Ala-D-gamma-Glu-L-Lys-D-Ala-D-Ala)-diphospho-undecaprenol + UDP-N-acetyl-alpha-D-glucosamine <=> Undecaprenyl-diphospho-N-acetylmuramoyl-(N-acetylglucosamine)-L-alanyl-gamma-D-glutamyl-L-lysyl-D-alanyl-D-alanine + UDP (R05662, EC 2.4.1.227). Catalysed by UDP-N-acetylglucosamine--N-acetylmuramyl-(pentapeptide) pyrophosphoryl-undecaprenol N-acetylglucosamine transferase: murG (DJ92_1001), murG (DJ92_1357).
  UDP-N-acetylmuramoyl-L-alanyl-D-glutamate => UDP-N-acetylmuramoyl-L-alanyl-gamma-D-glutamyl-meso-2,6-diaminopimelate. ATP + UDP-N-acetylmuramoyl-L-alanyl-D-glutamate + meso-2,6-Diaminoheptanedioate <=> ADP + Orthophosphate + UDP-N-acetylmuramoyl-L-alanyl-gamma-D-glutamyl-meso-2,6-diaminopimelate (R02788, EC 6.3.2.13). Catalysed by UDP-N-acetylmuramoyl-L-alanyl-D-glutamate--2,6-diaminopimelate ligase: murE (DJ92_1005).
  UDP-N-acetylmuramoyl-L-alanyl-gamma-D-glutamyl-meso-2,6-diaminopimelate + D-Alanyl-D-alanine => UDP-N-acetylmuramoyl-L-alanyl-D-glutamyl-6-carboxy-L-lysyl-D-alanyl-D-alanine. ATP + UDP-N-acetylmuramoyl-L-alanyl-gamma-D-glutamyl-meso-2,6-diaminopimelate + D-Alanyl-D-alanine <=> ADP + Orthophosphate + UDP-N-acetylmuramoyl-L-alanyl-D-glutamyl-6-carboxy-L-lysyl-D-alanyl-D-alanine (R04617, EC 6.3.2.10). Catalysed by UDP-N-acetylmuramoyl-tripeptide--D-alanyl-D-alanine ligase: murF.
  UDP-N-acetylmuramoyl-L-alanyl-D-glutamyl-6-carboxy-L-lysyl-D-alanyl-D-alanine + di-trans,poly-cis-Undecaprenyl phosphate => Undecaprenyl-diphospho-N-acetylmuramoyl-L-alanyl-D-glutamyl-meso-2,6-diaminopimeloyl-D-alanyl-D-alanine. UDP-N-acetylmuramoyl-L-alanyl-D-glutamyl-6-carboxy-L-lysyl-D-alanyl-D-alanine + di-trans,poly-cis-Undecaprenyl phosphate <=> UMP + Undecaprenyl-diphospho-N-acetylmuramoyl-L-alanyl-D-glutamyl-meso-2,6-diaminopimeloyl-D-alanyl-D-alanine (R05630, EC 2.7.8.13). Catalysed by phospho-N-acetylmuramoyl-pentapeptide-transferase: mraY.
  Undecaprenyl-diphospho-N-acetylmuramoyl-L-alanyl-D-glutamyl-meso-2,6-diaminopimeloyl-D-alanyl-D-alanine => Undecaprenyl-diphospho-N-acetylmuramoyl-(N-acetylglucosamine)-L-alanyl-D-glutamyl-meso-2,6-diaminopimeloyl-D-alanyl-D-alanine. Undecaprenyl-diphospho-N-acetylmuramoyl-L-alanyl-D-glutamyl-meso-2,6-diaminopimeloyl-D-alanyl-D-alanine + UDP-N-acetyl-alpha-D-glucosamine <=> Undecaprenyl-diphospho-N-acetylmuramoyl-(N-acetylglucosamine)-L-alanyl-D-glutamyl-meso-2,6-diaminopimeloyl-D-alanyl-D-alanine + UDP (R05032, EC 2.4.1.227). Catalysed by UDP-N-acetylglucosamine--N-acetylmuramyl-(pentapeptide) pyrophosphoryl-undecaprenol N-acetylglucosamine transferase: murG.
  UDP-N-acetyl-3-(1-carboxyvinyl)-D-glucosamine => UDP-N-acetylmuramate. UDP-N-acetylmuramate + NADP+ <=> UDP-N-acetyl-3-(1-carboxyvinyl)-D-glucosamine + NADPH + H+ (R03192, EC 1.3.1.98). Catalysed by UDP-N-acetylmuramate dehydrogenase: murB.
  D-Alanine <=> D-Alanyl-D-alanine. ATP + 2 D-Alanine <=> ADP + Orthophosphate + D-Alanyl-D-alanine (R01150, EC 6.3.2.4). Catalysed by D-alanine-D-alanine ligase: DJ92_2839, DJ92_381.
  di-trans,poly-cis-Undecaprenol => di-trans,poly-cis-Undecaprenyl phosphate. ATP + di-trans,poly-cis-Undecaprenol <=> ADP + di-trans,poly-cis-Undecaprenyl phosphate (R05626, EC 2.7.1.66). Catalysed by undecaprenol kinase: DJ92_1406.
  trans,trans-Farnesyl diphosphate => di-trans,poly-cis-Undecaprenyl diphosphate. trans,trans-Farnesyl diphosphate + 8 Isopentenyl diphosphate <=> di-trans,poly-cis-Undecaprenyl diphosphate + 8 Diphosphate (R06447, EC 2.5.1.31). Catalysed by undecaprenyl diphosphate synthase: uppS (DJ92_910).
  di-trans,poly-cis-Undecaprenyl diphosphate => di-trans,poly-cis-Undecaprenyl phosphate. di-trans,poly-cis-Undecaprenyl diphosphate + H2O <=> di-trans,poly-cis-Undecaprenyl phosphate + Orthophosphate (R05627, EC 3.6.1.27). Catalysed by undecaprenyl-diphosphatase: uppP (DJ92_2897), uppP (DJ92_4035), DJ92_5131; undecaprenyl-diphosphatase: DJ92_2166, DJ92_4367, bcrC (DJ92_5120), DJ92_5170, DJ92_5543.

Other genes on the map
  DJ92_4199: penicillin-binding , 1A family protein [K05366; EC 2.4.99.28, 3.4.16.4]
  DJ92_4926: penicillin-binding , 1A family protein [K05366; EC 2.4.99.28, 3.4.16.4]
  DJ92_3709: penicillin-binding , 1A family protein [K12555; EC 2.4.99.28, 3.4.16.4]
  DJ92_4103: penicillin-binding , 1A family protein [K12555; EC 2.4.99.28, 3.4.16.4]
  DJ92_2462: penicillin-binding , 1A family protein [K21464; EC 2.4.99.28, 3.4.16.4]
  ftsW (DJ92_1002): cell division protein FtsW [K03588; EC 2.4.99.28]
  DJ92_1040: cell cycle family protein [K03588; EC 2.4.99.28]
  DJ92_1258: cell cycle family protein [K05837; EC 2.4.99.28]
  DJ92_3820: cell cycle family protein [K05837; EC 2.4.99.28]
  DJ92_1007: PASTA domain protein [K08724]
  DJ92_1006: stage V sporulation protein [K08384]
  (sporulation-specific: penicillin-binding protein)
  DJ92_133: penicillin binding transpeptidase domain protein [K21465]
  DJ92_1377: penicillin binding transpeptidase domain protein [K21465]
  DJ92_501: penicillin binding transpeptidase domain protein [K21465]
  DJ92_66: penicillin binding transpeptidase domain protein [K21465]
  DJ92_1170: D-alanyl-D-alanine carboxypeptidase family protein [K07258; EC 3.4.16.4]
  DJ92_2104: D-alanyl-D-alanine carboxypeptidase family protein [K07258; EC 3.4.16.4]
  dacA (DJ92_2477): D-alanyl-D-alanine carboxypeptidase dacA [K07258; EC 3.4.16.4]
  DJ92_2598: D-alanyl-D-alanine carboxypeptidase family protein [K07258; EC 3.4.16.4]
  DJ92_3923: D-alanyl-D-alanine carboxypeptidase family protein [K07258; EC 3.4.16.4]
  dacB (DJ92_4117): D-alanyl-D-alanine carboxypeptidase dacB [K07258; EC 3.4.16.4]
  DJ92_4504: D-alanyl-D-alanine carboxypeptidase family protein [K07258; EC 3.4.16.4]
  DJ92_5101: D-alanyl-D-alanine carboxypeptidase family protein [K07258; EC 3.4.16.4]
  DJ92_1599: D-alanyl-D-alanine carboxypeptidase family protein [K07260; EC 3.4.17.14]
  DJ92_3639: D-alanyl-D-alanine carboxypeptidase family protein [K07260; EC 3.4.17.14]
  DJ92_4622: D-alanyl-D-alanine carboxypeptidase family protein [K07260; EC 3.4.17.14]

Compounds on the reference map, across all species
UDP-N-acetyl-alpha-D-glucosamine; D-Alanine; trans,trans-Farnesyl diphosphate; UDP-N-acetylmuramoyl-L-alanyl-D-glutamate; D-Alanyl-D-alanine; UDP-N-acetylmuramate; UDP-N-acetylmuramoyl-L-alanine; di-trans,poly-cis-Undecaprenyl diphosphate; UDP-N-acetyl-3-(1-carboxyvinyl)-D-glucosamine; UDPMurNAc(oyl-L-Ala-D-gamma-Glu-L-Lys-D-Ala-D-Ala); MurAc(oyl-L-Ala-D-gamma-Glu-L-Lys-D-Ala-D-Ala)-diphospho-undecaprenol; UDP-N-acetylmuramoyl-L-alanyl-gamma-D-glutamyl-meso-2,6-diaminopimelate; UDP-N-acetylmuramoyl-L-alanyl-D-glutamyl-6-carboxy-L-lysyl-D-alanyl-D-alanine; UDP-N-acetylmuramoyl-L-alanyl-gamma-D-glutamyl-L-lysine; Undecaprenyl-diphospho-N-acetylmuramoyl-(N-acetylglucosamine)-L-alanyl-gamma-D-glutamyl-L-lysyl-D-alanyl-D-alanine; Undecaprenyl-diphospho-N-acetylmuramoyl-(N-acetylglucosamine)-L-alanyl-D-isoglutaminyl-L-lysyl-D-alanyl-D-alanine; Undecaprenyl-diphospho-N-acetylmuramoyl-(N-acetylglucosamine)-L-alanyl-D-isoglutaminyl-L-lysyl-(glycyl)5-D-alanyl-D-alanine; Crosslinked peptidoglycan; Undecaprenyl-diphospho-N-acetylmuramoyl-L-alanyl-D-glutamyl-meso-2,6-diaminopimeloyl-D-alanyl-D-alanine; Undecaprenyl-diphospho-N-acetylmuramoyl-(N-acetylglucosamine)-L-alanyl-D-glutamyl-meso-2,6-diaminopimeloyl-D-alanyl-D-alanine; Undecaprenyl-diphospho-N-acetylmuramoyl-(N-acetylglucosamine)-L-alanyl-D-isoglutaminyl-L-lysyl-(glycyl)-D-alanyl-D-alanine; Undecaprenyl-diphospho-N-acetylmuramoyl-(N-acetylglucosamine)-L-alanyl-D-isoglutaminyl-L-lysyl-(glycyl)3-D-alanyl-D-alanine; Undecaprenyl-diphospho-N-acetylmuramoyl-(N-acetylglucosamine)-L-alanyl-gamma-D-glutamyl-L-lysyl-(L-alanyl-L-alanyl)-D-alanyl-D-alanine; Undecaprenyl-diphospho-N-acetylmuramoyl-(N-acetylglucosamine)-L-alanyl-gamma-D-glutamyl-L-lysyl-(L-alanyl)-D-alanyl-D-alanine; di-trans,poly-cis-Undecaprenyl phosphate; di-trans,poly-cis-Undecaprenol; UDP-N-acetyl-alpha-D-muramoyl-L-alanyl-L-glutamate

Name of this pathway: Peptidoglycan biosynthesis - Bacillus pseudomycoides 219298
KEGG pathway bmyc00550
Class: Metabolism > Glycan biosynthesis and metabolism

Peptidoglycan is a macromolecule made of long aminosugar strands cross-linked by short peptides. It forms the cell wall in bacteria surrounding the cytoplasmic membrane. The glycan strands are typically comprised of repeating N-acetylglucosamine (GlcNAc) and N-acetylmuramic acid (MurNAc) disaccharides. Each MurNAc is linked to a peptide of three to five amino acid residues. Disaccharide subunits are first assembled on the cytoplasmic side of the bacterial membrane on a polyisoprenoid anchor (lipid I and II). Polymerization of disaccharide subunits by transglycosylases and cross-linking of glycan strands by transpeptidases occur on the other side of the membrane. Bacterial cell wall biosynthesis inhibitors form a major class of antibiotics.

Related pathways
  D-Amino acid metabolism; Amino sugar and nucleotide sugar metabolism; Terpenoid backbone biosynthesis
